A KEGG organism pathway
Organism: Haloarcula salina MBLA0135
Genes are placed on KEGG's reference pathway by orthology. The organism may not use every step.
Only part of this genome's gene assignments is listed here.

[Reactions]
(2S)-Lactyl-2-diphospho-5'-guanosine + 7,8-Didemethyl-8-hydroxy-5-deazariboflavin => Coenzyme F420-0. 7,8-Didemethyl-8-hydroxy-5-deazariboflavin + (2S)-Lactyl-2-diphospho-5'-guanosine <=> Coenzyme F420-0 + GMP (R09398, EC 2.7.8.28). Catalysed by LPPG:FO 2-phospho-L-lactate transferase: cofD (ACOZ4I_05630).
L-Tyrosine => Tyramine. L-Tyrosine <=> Tyramine + CO2 (R00736, EC 4.1.1.25). Catalysed by tyrosine decarboxylase / aspartate 1-decarboxylase: mfnA (ACOZ4I_12355).
O-Phospho-L-serine => L-Serine. O-Phospho-L-serine + H2O <=> L-Serine + Orthophosphate (R00582, EC 3.1.3.3). Catalysed by phosphoserine phosphatase: serB (ACOZ4I_16970).
Enolpyruvoyl-2-diphospho-5'-guanosine + 7,8-Didemethyl-8-hydroxy-5-deazariboflavin => Dehydro coenzyme F420-0. Enolpyruvoyl-2-diphospho-5'-guanosine + 7,8-Didemethyl-8-hydroxy-5-deazariboflavin <=> GMP + Dehydro coenzyme F420-0 (R12648, EC 2.7.8.28). Catalysed by LPPG:FO 2-phospho-L-lactate transferase: cofD.

This pathway is Methane metabolism - Haloarcula salina MBLA0135.
KEGG pathway hsaa00680
Class: Metabolism > Energy metabolism
